DTDP-L-rhamnose biosynthesis in Mobiluncus holmesii ATCC 35242

Class: Carbohydrate biosynthesis. Proteins placed by automatic annotation (unreviewed entries).

Member: dTDP-4-dehydrorhamnose 3,5-epimerase (EC 5.1.3.13). Genes: rfbC (HMPREF0576_1233, E6M4J3)
  dTDP-4-dehydro-6-deoxy-alpha-D-glucose = dTDP-4-dehydro-beta-L-rhamnose [RHEA:16969]
Other members. Genes: rfbD (HMPREF0576_1218, E6M5T4)
